phenylpropanoid biosynthesis, initial reactions

Organism: Cicer arietinum ICC4958
Source: Carietinum_icc4958Cyc enzyme list, placed on PMN pathways by enzyme name (computationally predicted pathway/genome database)

Identifier: PWY1F-467
Pathway class: Cinnamate Biosynthesis
Part of: superpathway of scopolin and esculin biosynthesis
Linked pathways: 4-coumarate -> free phenylpropanoid acid biosynthesis -> phenylpropanoid biosynthesis -> flavonoid biosynthesis
Evidence in the reference record: experimental
References: PMID 15276452, 9449848, 9235908

Summary (from the reference record of this pathway):
The enzyme catalyzing the reaction from phenylalanin to trans-cinnamate, i.e. phenylalanine ammonia-lyase (PAL) has been characterized in Arabidopsis thaliana [PMID 15276452]. The next step is catalyzed by a cytochrome P450 dependent monooxygenase, i.e. cinnamate-4-hydroxylase that has been found together with its corresponding reductase in Arabidopsis. Its molecular function has been confirmed as recombinant proteins in yeast [PMID 9449848] [PMID 9235908]. Coumarate is a branching compound that gives rise to a variety of secondary compounds such as flavonoids, stilbenes and lignin.

Reactions in order:
1. L-phenylalanine => trans-cinnamate + ammonium (EC 4.3.1.25, 4.3.1.24; PHENYLALANINE-AMMONIA-LYASE-RXN)
   enzyme: phenylalanine ammonia-lyase, encoded by Ca_07708, Ca_03211, Ca_09298, Ca_09574, Ca_11730
2. H+ + trans-cinnamate + dioxygen + NADPH => H2O + NADP+ + 4-coumarate (EC 1.14.13.11; TRANS-CINNAMATE-4-MONOOXYGENASE-RXN)
   enzyme: cinnamate 4-hydroxylase, encoded by Ca_13181, Ca_25521, Ca_10588

Genes (8): Ca_07708, Ca_03211, Ca_09298, Ca_09574, Ca_11730, Ca_13181, Ca_25521, Ca_10588
